Monobactam biosynthesis - Methanoregula formicica
KEGG pathway mfo00261
Organism: Methanoregula formicica (Prokaryotes > Archaea > Methanobacteriota > Methanoregula)
Derived from the reference map by orthology, which does not show that the pathway is active here.
Class: Metabolism > Biosynthesis of other secondary metabolites

Monobactams are beta-lactam antibiotics containing a monocyclic beta-lactam nucleus, which is structurally different from penicillin and cephalosporin core structures with another fused ring. This diagram shows biosynthesis of nocardicin A, a naturally occurring monobactam, via the pentapeptide formed by condensation of L-4-hydroxyphenylglycine (L-pHPG), L-arginine and L-serine. Other naturally occurring monobactams are also shown but the biosynthetic pathway is not yet fully characterized. Sulfazecin and other 3-aminomonobactamic acid derivatives are derived from serine or threonine, and tabtoxinine-beta-lactam is a phytotoxin. Aztreonam, a synthetic monobactam originally isolated as SQ 26,180 from Chromobacterium violaceum, is the first clinically used monobactam.

Reactions
- L-Aspartate => 4-Phospho-L-aspartate. ATP + L-Aspartate <=> ADP + 4-Phospho-L-aspartate (R00480, EC 2.7.2.4). Catalysed by aspartate kinase: Metfor_0058.
- Sulfate => Adenylyl sulfate. ATP + Sulfate <=> Diphosphate + Adenylyl sulfate (R00529, EC 2.7.7.4). Catalysed by sulfate adenylyltransferase subunit 1: Metfor_0421; sulfate adenylyltransferase subunit 2: Metfor_0420.
- Pyruvate + L-Aspartate 4-semialdehyde => (2S,4S)-4-Hydroxy-2,3,4,5-tetrahydrodipicolinate. L-Aspartate 4-semialdehyde + Pyruvate <=> (2S,4S)-4-Hydroxy-2,3,4,5-tetrahydrodipicolinate + H2O (R10147, EC 4.3.3.7). Catalysed by 4-hydroxy-tetrahydrodipicolinate synthase: Metfor_1775.
- (2S,4S)-4-Hydroxy-2,3,4,5-tetrahydrodipicolinate => 2,3,4,5-Tetrahydrodipicolinate. 2,3,4,5-Tetrahydrodipicolinate + NAD+ + H2O <=> (2S,4S)-4-Hydroxy-2,3,4,5-tetrahydrodipicolinate + NADH + H+ (R04198, EC 1.17.1.8). Catalysed by 4-hydroxy-tetrahydrodipicolinate reductase: Metfor_1774.
- (2S,4S)-4-Hydroxy-2,3,4,5-tetrahydrodipicolinate => 2,3,4,5-Tetrahydrodipicolinate. 2,3,4,5-Tetrahydrodipicolinate + NADP+ + H2O <=> (2S,4S)-4-Hydroxy-2,3,4,5-tetrahydrodipicolinate + NADPH + H+ (R04199, EC 1.17.1.8). Catalysed by 4-hydroxy-tetrahydrodipicolinate reductase: Metfor_1774.

Other genes on the map
- Metfor_1772: aspartate-semialdehyde dehydrogenase [K00133; EC 1.2.1.11]
